Glycolysis in Maritimibacter harenae

Class: Carbohydrate degradation. Proteins placed by automatic annotation (unreviewed entries).

Sub-pathway: D-glyceraldehyde 3-phosphate and glycerone phosphate from D-glucose
Step 2 of 4: glucose-6-phosphate isomerase (EC 5.3.1.9). Genes: pgi (GQE99_07930, A0A845M5G4)
  alpha-D-glucose 6-phosphate = beta-D-fructose 6-phosphate [RHEA:11816]

Sub-pathway: D-glyceraldehyde 3-phosphate from glycerone phosphate
Step 1 of 1: triose-phosphate isomerase (EC 5.3.1.1). Genes: tpiA (GQE99_08995, A0A845M8T2)
  D-glyceraldehyde 3-phosphate = dihydroxyacetone phosphate [RHEA:18585]

Sub-pathway: pyruvate from D-glyceraldehyde 3-phosphate
Step 2 of 5: phosphoglycerate kinase (EC 2.7.2.3). Genes: pgk (GQE99_07590, A0A845M142)
  (2R)-3-phosphoglycerate + ATP = (2R)-3-phospho-glyceroyl phosphate + ADP [RHEA:14801]
Step 3 of 5: phosphoglycerate mutase (2,3-diphosphoglycerate-dependent) (EC 5.4.2.11); phosphoglycerate mutase (2,3-diphosphoglycerate-independent) (EC 5.4.2.12). Genes: gpmI (GQE99_20085, A0A845M5K8)
  (2R)-2-phosphoglycerate = (2R)-3-phosphoglycerate [RHEA:15901]
Step 4 of 5: phosphopyruvate hydratase (EC 4.2.1.11). Genes: eno (GQE99_09955, A0A845M2A2)
  (2R)-2-phosphoglycerate = phosphoenolpyruvate + H2O [RHEA:10164]
Step 5 of 5: pyruvate kinase (EC 2.7.1.40). Genes: pyk (GQE99_11010, A0A845M0H6)
  pyruvate + ATP = phosphoenolpyruvate + ADP + H(+) [RHEA:18157]

Not placed at a step:
Other members. Genes: GQE99_07580 (A0A845LY13)
